A KEGG organism pathway
Organism: Diaphorobacter aerolatus (Prokaryotes > Bacteria > Betaproteobacteria > Diaphorobacter)
Projected from a reference pathway through KEGG orthologs, so not all of it need apply to this organism.

Reactions:
* Cyclohexane-1-carbonyl-CoA => Cyclohex-1-ene-1-carbonyl-CoA. Cyclohexane-1-carbonyl-CoA + Acceptor <=> Cyclohex-1-ene-1-carbonyl-CoA + Reduced acceptor (R05619, EC 1.3.-.-). Catalysed by cyclohexanecarboxyl-CoA dehydrogenase: aliB (H9K75_12265).
* 2-Oxocyclohexane-1-carbonyl-CoA => Pimeloyl-CoA. 2-Oxocyclohexane-1-carbonyl-CoA + H2O <=> Pimeloyl-CoA (R05592, EC 3.1.2.-). Catalysed by 2-ketocyclohexanecarboxyl-CoA hydrolase: badI (H9K75_12260), badI (H9K75_22370).
* 2-Oxo-2,3-dihydrofuran-5-acetate => 3-Oxoadipate. 2-Oxo-2,3-dihydrofuran-5-acetate + H2O <=> 3-Oxoadipate (R02991, EC 3.1.1.24). Catalysed by 3-oxoadipate enol-lactonase: pcaD (H9K75_16905), pcaD (H9K75_19850).
* Cyclohexane-1-carboxylate => trans-4-Hydroxycyclohexanecarboxylate. Cyclohexane-1-carboxylate + 2 Reduced ferredoxin + Oxygen + 2 H+ <=> trans-4-Hydroxycyclohexanecarboxylate + 2 Oxidized ferredoxin + H2O (R13327, EC 1.14.15.40). Catalysed by ferredoxin, 2Fe-2S: fdx (H9K75_00615), fdx (H9K75_19545).
* 2-Hydroxymuconate <=> gamma-Oxalocrotonate (R03966, EC 5.3.2.6). Catalysed by 4-oxalocrotonate tautomerase: H9K75_11375, H9K75_13035.
* 3-Oxoadipate => 3-Oxoadipyl-CoA. Succinyl-CoA + 3-Oxoadipate <=> Succinate + 3-Oxoadipyl-CoA (R02990, EC 2.8.3.6). Catalysed by 3-oxoadipate CoA-transferase, alpha subunit: H9K75_16890, H9K75_19835; 3-oxoadipate CoA-transferase, beta subunit: H9K75_16895, H9K75_19840.
* 3-Oxoadipyl-CoA => Succinyl-CoA + Acetyl-CoA. Succinyl-CoA + Acetyl-CoA <=> CoA + 3-Oxoadipyl-CoA (R00829, EC 2.3.1.16, 2.3.1.174). Catalysed by acetyl-CoA acyltransferase: H9K75_08845, H9K75_23165; 3-oxoadipyl-CoA thiolase: pcaF (H9K75_16900).
* Parapyruvate => Pyruvate. Parapyruvate <=> 2 Pyruvate (R00008, EC 4.1.3.17). Catalysed by 4-hydroxy-4-methyl-2-oxoglutarate aldolase: H9K75_21335.
* Benzoyl-CoA => 2,3-Epoxy-2,3-dihydrobenzoyl-CoA. Benzoyl-CoA + NADPH + H+ + Oxygen <=> 2,3-Epoxy-2,3-dihydrobenzoyl-CoA + NADP+ + H2O (R09555, EC 1.14.13.208). Catalysed by benzoyl-CoA 2,3-epoxidase subunit A: boxA (H9K75_07770).
* Pimeloyl-CoA => 6-Carboxyhex-2-enoyl-CoA. Pimeloyl-CoA + NAD+ <=> 6-Carboxyhex-2-enoyl-CoA + NADH + H+ (R05311, EC 1.3.1.62). Catalysed by pimeloyl-CoA dehydrogenase small subunit: H9K75_07700.
* 3-Hydroxypimeloyl-CoA => 3-Oxopimeloyl-CoA. 3-Hydroxypimeloyl-CoA + NAD+ <=> 3-Oxopimeloyl-CoA + NADH + H+ (R05305, EC 1.1.1.35). Catalysed by 3-hydroxyacyl-CoA dehydrogenase / enoyl-CoA hydratase / 3-hydroxybutyryl-CoA epimerase: H9K75_21905; 3-hydroxyacyl-CoA dehydrogenase: H9K75_22270, H9K75_23160.
* 3-Oxopimeloyl-CoA => Glutaryl-CoA. 3-Oxopimeloyl-CoA + CoA <=> Glutaryl-CoA + Acetyl-CoA (R05586, EC 2.3.1.16). Catalysed by acetyl-CoA acyltransferase: H9K75_08845, H9K75_23165.
* Crotonoyl-CoA => (S)-3-Hydroxybutanoyl-CoA. (S)-3-Hydroxybutanoyl-CoA <=> Crotonoyl-CoA + H2O (R03026, EC 4.2.1.17). Catalysed by enoyl-CoA hydratase: H9K75_16565; 3-hydroxyacyl-CoA dehydrogenase / enoyl-CoA hydratase / 3-hydroxybutyryl-CoA epimerase: H9K75_21905.
* (S)-3-Hydroxybutanoyl-CoA => Acetoacetyl-CoA. (S)-3-Hydroxybutanoyl-CoA + NADP+ <=> Acetoacetyl-CoA + NADPH + H+ (R01976, EC 1.1.1.157). Catalysed by 3-hydroxybutyryl-CoA dehydrogenase: H9K75_09540.
* Acetoacetyl-CoA => Acetyl-CoA. 2 Acetyl-CoA <=> CoA + Acetoacetyl-CoA (R00238, EC 2.3.1.16, 2.3.1.9). Catalysed by acetyl-CoA C-acetyltransferase: H9K75_01910, H9K75_02405, H9K75_15955, H9K75_21910, H9K75_22170; acetyl-CoA acyltransferase: H9K75_08845, H9K75_23165.
* Benzoate => Benzoyl-CoA. ATP + Benzoate + CoA <=> AMP + Diphosphate + Benzoyl-CoA (R01422, EC 6.2.1.25). Catalysed by benzoate-CoA ligase: H9K75_07735.
* 4-Carboxy-4-hydroxy-2-oxoadipate <=> Oxaloacetate + Pyruvate (R00350, EC 4.1.3.17). Catalysed by 4-hydroxy-4-methyl-2-oxoglutarate aldolase: H9K75_21335.

This pathway is Benzoate degradation - Diaphorobacter aerolatus.
KEGG pathway daer00362
Class: Metabolism > Xenobiotics biodegradation and metabolism
